Cysteine biosynthesis in Amniculibacterium G2-70

Genome GCF_014353055.1 (Bacteroidota); 3 of 8 orthologous groups present.

- CysJ, Sulfite reductase alpha subunit (flavoprotein) (COG0369; EC 1.8.1.2): H9Q20_RS02535 (WP_187478227.1, 730 aa)
  hydrogen sulfide + 3 NADP(+) + 3 H2O = sulfite + 3 NADPH + 4 H(+)
- CysE, Serine acetyltransferase (COG1045; EC 2.3.1.30): H9Q20_RS04770 (WP_124639545.1, 185 aa)
  L-serine + acetyl-CoA = O-acetyl-L-serine + CoA
- CysK, Cysteine synthase (COG0031; EC 2.5.1.47): H9Q20_RS01985 (WP_124642698.1, 345 aa), H9Q20_RS02665 (WP_124640649.1, 327 aa)
  O-acetyl-L-serine + hydrogen sulfide = L-cysteine + acetate
Not found in this genome: CysN (COG2895), MET3 (COG2046), CysC (COG0529), CysH (COG0175), CysI (COG0155)
